Phenylacetate degradation in Brevibacterium casei S18

Class: Aromatic compound metabolism. Proteins placed by automatic annotation (unreviewed entries).

Member: phenylacetate--CoA ligase (EC 6.2.1.30). Genes: C272_12337 (K9AFD5)
  2-phenylacetate + ATP + CoA = phenylacetyl-CoA + AMP + diphosphate [RHEA:20956]
